Phosphatidylethanolamine biosynthesis in Paenibacillus monticola

Class: Phospholipid metabolism. Proteins placed by automatic annotation (unreviewed entries).

Other members. Genes: psd (GJB61_26745, A0A7X2HAR5)
